Tetrahydrofolate interconversion in Aeromonas simiae

Class: One-carbon metabolism. Proteins placed by automatic annotation (unreviewed entries).

Member: glycine hydroxymethyltransferase (EC 2.1.2.1). Genes: glyA (FE240_04175, A0A5J6WUT6)
  (6R)-5,10-methylene-5,6,7,8-tetrahydrofolate + glycine + H2O = (6S)-5,6,7,8-tetrahydrofolate + L-serine [RHEA:15481]
Member: methylenetetrahydrofolate reductase (NADH) (EC 1.5.1.54); methylenetetrahydrofolate reductase [NAD(P)H] (EC 1.5.1.20). Genes: metF (FE240_15805, A0A5J6WXX7)
  (6S)-5-methyl-5,6,7,8-tetrahydrofolate + NAD(+) = (6R)-5,10-methylene-5,6,7,8-tetrahydrofolate + NADH + H(+) [RHEA:19821]
Member: formate--tetrahydrofolate ligase (EC 6.3.4.3). Genes: fhs (FE240_09830, A0A5J6WXY7)
  (6S)-5,6,7,8-tetrahydrofolate + formate + ATP = (6R)-10-formyltetrahydrofolate + ADP + phosphate [RHEA:20221]
Member: methenyltetrahydrofolate cyclohydrolase (EC 3.5.4.9); methylenetetrahydrofolate dehydrogenase (NADP(+)) (EC 1.5.1.5). Genes: folD (FE240_05470, A0A5J6WTG1)
  (6R)-5,10-methenyltetrahydrofolate + H2O = (6R)-10-formyltetrahydrofolate + H(+) [RHEA:23700]
  (6R)-5,10-methylene-5,6,7,8-tetrahydrofolate + NADP(+) = (6R)-5,10-methenyltetrahydrofolate + NADPH [RHEA:22812]
